Ectoine biosynthesis in Rhodococcus spongiicola

Class: Amine and polyamine biosynthesis. Proteins placed by automatic annotation (unreviewed entries).

Sub-pathway: L-ectoine from L-aspartate 4-semialdehyde
Step 1 of 3: diaminobutyrate--2-oxoglutarate transaminase (EC 2.6.1.76). Genes: ectB (EF834_07485, A0A3S3A925), ectB (EF834_16460, A0A438APT9)
  L-2,4-diaminobutanoate + 2-oxoglutarate = L-aspartate 4-semialdehyde + L-glutamate [RHEA:11160]
Step 2 of 3: diaminobutyrate acetyltransferase (EC 2.3.1.178). Genes: ectA (EF834_16455, A0A3S3B1I5), ectA (EF834_07490, A0A3S3B7A9)
  L-2,4-diaminobutanoate + acetyl-CoA = (2S)-4-acetamido-2-aminobutanoate + CoA + H(+) [RHEA:16901]
Step 3 of 3: ectoine synthase (EC 4.2.1.108). Genes: ectC (EF834_16465, A0A438AQS1)
  (2S)-4-acetamido-2-aminobutanoate = L-ectoine + H2O [RHEA:17281]
